Glutamate metabolism in Tetrasphaera japonica T1 X7
Subsystem of EMBL GEMs Tetrasphaera japonica T1 X7, a genome-scale metabolic model of Tetrasphaera japonica T1 X7. It holds 6 reactions and 7 genes.
The model file names no subsystems; reactions are grouped by the subsystem or pathway that their identifiers have in BiGG, VMH, KEGG or MetaCyc, so a group may be only a fragment of its pathway.

1. Glutamine synthetase, EC 6.3.1.2
   ATP + L-Glutamate + Ammonium => ADP + L-Glutamine + H+ + Phosphate  (cytosol)
   Genes: WP_048556140.1

2. Glutaminase, EC 6.3.5.5
   L-Glutamine + H2O => L-Glutamate + Ammonium  (cytosol)
   Genes: WP_048552407.1

3. Glutamate Decarboxylase, EC 4.1.1.15
   L-Glutamate + H+ => 4-Aminobutanoate + CO2  (cytosol)
   Genes: WP_048550535.1

4. Glutamate dehydrogenase  NAD, EC 1.4.1.4
   L-Glutamate + H2O + NAD+ => 2-Oxoglutarate + H+ + NADH + Ammonium  (cytosol)
   Genes: WP_048552341.1

5. Glutamate dehydrogenase (NADP), EC 1.4.1.4
   L-Glutamate + H2O + NADP+ <=> 2-Oxoglutarate + H+ + NADPH + Ammonium  (cytosol)
   Genes: WP_048554176.1

6. Glutamate synthase (NADPH), EC 1.4.1.13
   2-Oxoglutarate + L-Glutamine + H+ + NADPH => 2 L-Glutamate + NADP+  (cytosol)
   Genes: WP_048555759.1 and WP_048555760.1

Genes: WP_048556140.1, WP_048550535.1, WP_048552341.1, WP_048554176.1, WP_048552407.1, WP_048555759.1, WP_048555760.1